A KEGG organism pathway
Organism: Nostoc flagelliforme (Prokaryotes > Bacteria > Cyanobacteriota > Nostoc)
The steps and any description are KEGG's general ones. This genome's genes are matched to them by orthology.

## Reactions
* L-4-Hydroxyphenylglycine + L-Arginine + L-Serine => Nocardicin G. 5 ATP + 3 L-4-Hydroxyphenylglycine + L-Arginine + L-Serine + H2O <=> 5 AMP + 5 Diphosphate + Nocardicin G + L-4-Hydroxyphenylglycyl-L-arginine (R10880). Catalysed by MbtH protein: COO91_09465.
* L-Aspartate => 4-Phospho-L-aspartate. ATP + L-Aspartate <=> ADP + 4-Phospho-L-aspartate (R00480, EC 2.7.2.4). Catalysed by aspartate kinase: COO91_03136.
* Sulfate => Adenylyl sulfate. ATP + Sulfate <=> Diphosphate + Adenylyl sulfate (R00529, EC 2.7.7.4). Catalysed by sulfate adenylyltransferase: COO91_00528.
* Pyruvate + L-Aspartate 4-semialdehyde => (2S,4S)-4-Hydroxy-2,3,4,5-tetrahydrodipicolinate. L-Aspartate 4-semialdehyde + Pyruvate <=> (2S,4S)-4-Hydroxy-2,3,4,5-tetrahydrodipicolinate + H2O (R10147, EC 4.3.3.7). Catalysed by 4-hydroxy-tetrahydrodipicolinate synthase: COO91_02360.
* (2S,4S)-4-Hydroxy-2,3,4,5-tetrahydrodipicolinate => 2,3,4,5-Tetrahydrodipicolinate. 2,3,4,5-Tetrahydrodipicolinate + NAD+ + H2O <=> (2S,4S)-4-Hydroxy-2,3,4,5-tetrahydrodipicolinate + NADH + H+ (R04198, EC 1.17.1.8). Catalysed by 4-hydroxy-tetrahydrodipicolinate reductase: COO91_03597.
* (2S,4S)-4-Hydroxy-2,3,4,5-tetrahydrodipicolinate => 2,3,4,5-Tetrahydrodipicolinate. 2,3,4,5-Tetrahydrodipicolinate + NADP+ + H2O <=> (2S,4S)-4-Hydroxy-2,3,4,5-tetrahydrodipicolinate + NADPH + H+ (R04199, EC 1.17.1.8). Catalysed by 4-hydroxy-tetrahydrodipicolinate reductase: COO91_03597.
* (S)-4-Hydroxymandelate => 4-Hydroxyphenylglyoxylate. (S)-4-Hydroxymandelate + Oxygen <=> 4-Hydroxyphenylglyoxylate + Hydrogen peroxide (R06633, EC 1.1.3.46). Catalysed by 4-hydroxymandelate oxidase: COO91_03705.

## Other genes on the map
* COO91_02361: asd, aspartate-semialdehyde dehydrogenase [K00133; EC 1.2.1.11]

The pathway described above: Monobactam biosynthesis - Nostoc flagelliforme
KEGG pathway nfl00261
Class: Metabolism > Biosynthesis of other secondary metabolites
